# Pantothenate and CoA biosynthesis - Corynebacterium amycolatum
KEGG pathway camc00770
Organism: Corynebacterium amycolatum (Prokaryotes > Bacteria > Actinomycetota > Corynebacterium)
Genes are placed on KEGG's reference pathway by orthology. The organism may not use every step.
Class: Metabolism > Metabolism of cofactors and vitamins

Pantothenate biosynthesis, valine/L-aspartate => pantothenate (module M00119, complete in this genome)
Step 1: L-Valine <=> 3-Methyl-2-oxobutanoic acid. L-Valine + 2-Oxoglutarate <=> 3-Methyl-2-oxobutanoic acid + L-Glutamate (R01214, EC 2.6.1.42). Catalysed by branched-chain amino acid aminotransferase: I6I65_04020.
Step 2: 3-Methyl-2-oxobutanoic acid => 2-Dehydropantoate. 5,10-Methylenetetrahydrofolate + 3-Methyl-2-oxobutanoic acid + H2O <=> Tetrahydrofolate + 2-Dehydropantoate (R01226, EC 2.1.2.11). Catalysed by 3-methyl-2-oxobutanoate hydroxymethyltransferase: panB (I6I65_04160).
Step 3: 2-Dehydropantoate <=> (R)-Pantoate. (R)-Pantoate + NADP+ <=> 2-Dehydropantoate + NADPH + H+ (R02472, EC 1.1.1.169). Catalysed by 2-dehydropantoate 2-reductase: I6I65_04100.
Step 4: New starting compound: L-Aspartate => beta-Alanine. L-Aspartate <=> beta-Alanine + CO2 (R00489, EC 4.1.1.11). Catalysed by aspartate 1-decarboxylase: I6I65_06215.
Step 5: (R)-Pantoate + beta-Alanine => Pantothenate. ATP + (R)-Pantoate + beta-Alanine <=> AMP + Diphosphate + Pantothenate (R02473, EC 6.3.2.1). Catalysed by pantoate--beta-alanine ligase: I6I65_06220.

Coenzyme A biosynthesis, pantothenate => CoA (module M00120, complete in this genome)
Step 1: Pantothenate => D-4'-Phosphopantothenate. ATP + Pantothenate <=> ADP + D-4'-Phosphopantothenate (R03018, EC 2.7.1.33). Catalysed by type I pantothenate kinase: I6I65_04795.
Step 2: D-4'-Phosphopantothenate => (R)-4'-Phosphopantothenoyl-L-cysteine. CTP + D-4'-Phosphopantothenate + L-Cysteine <=> CMP + Diphosphate + (R)-4'-Phosphopantothenoyl-L-cysteine (R04231, EC 6.3.2.5). Catalysed by phosphopantothenoylcysteine decarboxylase / phosphopantothenate---cysteine ligase: coaBC (I6I65_02285).
Step 3: (R)-4'-Phosphopantothenoyl-L-cysteine => Pantetheine 4'-phosphate. (R)-4'-Phosphopantothenoyl-L-cysteine <=> Pantetheine 4'-phosphate + CO2 (R03269, EC 4.1.1.36). Catalysed by phosphopantothenoylcysteine decarboxylase / phosphopantothenate---cysteine ligase: coaBC.
Step 4: Pantetheine 4'-phosphate <=> Dephospho-CoA. ATP + Pantetheine 4'-phosphate <=> Diphosphate + Dephospho-CoA (R03035, EC 2.7.7.3). Catalysed by pantetheine-phosphate adenylyltransferase: coaD (I6I65_01265).
Step 5: Dephospho-CoA => CoA. ATP + Dephospho-CoA <=> ADP + CoA (R00130, EC 2.7.1.24). Catalysed by dephospho-CoA kinase: I6I65_03345.

Further reactions
* CoA + Apo-[acyl-carrier protein] => Acyl-carrier protein + Adenosine 3',5'-bisphosphate. CoA + Apo-[acyl-carrier protein] <=> Adenosine 3',5'-bisphosphate + Acyl-carrier protein (R01625, EC 2.7.8.7). Catalysed by holo-[acyl-carrier protein] synthase: I6I65_10475.
* Pyruvate => (S)-2-Acetolactate. (S)-2-Acetolactate + CO2 <=> 2 Pyruvate (R00226, EC 2.2.1.6). Catalysed by acetolactate synthase I/II/III large subunit: I6I65_01005, I6I65_04135; acetolactate synthase I/III small subunit: ilvN (I6I65_01010).
* (S)-2-Acetolactate => (R)-2,3-Dihydroxy-3-methylbutanoate. (R)-2,3-Dihydroxy-3-methylbutanoate + NADP+ <=> (S)-2-Acetolactate + NADPH + H+ (R04439, EC 1.1.1.86). Catalysed by ketol-acid reductoisomerase: ilvC (I6I65_01015).
* (R)-2,3-Dihydroxy-3-methylbutanoate => 3-Methyl-2-oxobutanoic acid. (R)-2,3-Dihydroxy-3-methylbutanoate <=> 3-Methyl-2-oxobutanoic acid + H2O (R04441, EC 4.2.1.9). Catalysed by dihydroxy-acid dehydratase: ilvD (I6I65_00990).
* Pantetheine => Pantetheine 4'-phosphate. ATP + Pantetheine <=> ADP + Pantetheine 4'-phosphate (R02971, EC 2.7.1.33). Catalysed by type I pantothenate kinase: I6I65_04795.
* N-((R)-Pantothenoyl)-L-cysteine => (R)-4'-Phosphopantothenoyl-L-cysteine. ATP + N-((R)-Pantothenoyl)-L-cysteine <=> ADP + (R)-4'-Phosphopantothenoyl-L-cysteine (R04391, EC 2.7.1.33). Catalysed by type I pantothenate kinase: I6I65_04795.

Modules complete in this genome
* Valine/isoleucine biosynthesis, pyruvate => valine / 2-oxobutanoate => isoleucine (M00019)
* Pantothenate biosynthesis, valine/L-aspartate => pantothenate (M00119)
* Coenzyme A biosynthesis, pantothenate => CoA (M00120)
